EMBL GEMs Paenibacillus durus DSM 1735: Putative Transporters
Organism: Paenibacillus durus DSM 1735
3 reactions and 1 gene.
The model file names no subsystems; reactions are grouped by the subsystem or pathway that their identifiers have in BiGG, VMH, KEGG or MetaCyc, so a group may be only a fragment of its pathway.

- D-Galactarate [extracellular space] + H+ [extracellular space] <-> D-Galactarate [cytosol] + H+ [cytosol]. D-galactarte transport via proton symport, reversible, no gene assigned.
- 3-hydroxycinnamic acid [extracellular space] + H+ [extracellular space] <-> 3-hydroxycinnamic acid [cytosol] + H+ [cytosol]. 3-hydroxycinnamic acid transport via proton symport, reversible, encoded by WP_042206693.1.
- 3-(3-hydroxy-phenyl)propionate [extracellular space] + H+ [extracellular space] <-> 3-(3-hydroxy-phenyl)propionate [cytosol] + H+ [cytosol]. 3-(3-hydroxyphenyl)propionate transport via proton symport, reversible, encoded by WP_042206693.1.